Photosynthesis > calvin cycle > fructose 1,6-bisphosphate aldolase
Eucalyptus grandis, MapMan bin assignment (PLAZA 5.0)

Identifier: 1.2.5
Parent bin: Photosynthesis > calvin cycle

Genes assigned to this bin (2):
- LOC104433167 (fructose-bisphosphate aldolase 3, chloroplastic)
- LOC104453379 (fructose-bisphosphate aldolase 1, chloroplastic)
